Organism: Oryza sativa Kitaake
Source: MapMan bin assignment (PLAZA 5.0)

Genes assigned to this bin (1):
- OsKitaake02g342100

MapMan bin: Cell cycle organisation > DNA replication > telomere replication > telomerase ribonucleoprotein complex > associated TERT:POT-interacting component ARM
Identifier: 13.2.5.1.3
Parent bin: Cell cycle organisation > DNA replication > telomere replication > telomerase ribonucleoprotein complex
